Upstream protein: FTO
Organism: Homo sapiens
Modification: phosphorylation
Evidence: text mining, prediction, high-throughput screens or automatic expansion of pathway diagrams; not curated as such by hand; the effect may be indirect
Protein name: Alpha-ketoglutarate-dependent dioxygenase FTO

Proteins and sites reported downstream:
GSK3B: Ser9 [REACH; PMID 33330653]
STAT3: Tyr705 [REACH; PMID 24410832]; Ser727 [REACH, Sparser; PMID 24410832]